One subsystem of 10181 (GEMsforTrophicLevels), a genome-scale metabolic model of Heterocephalus glaber: 240 reactions and 80 genes (part 2 of 2).

reaction | equation | compartment | EC | gene rule | PMID
HMR_1710 | 3alpha,7alpha-dihydroxy-24-oxo-5beta-cholestanoyl coa + CoA → chenodeoxycholoyl-CoA + propanoyl-CoA | peroxisome | 2.3.1.176, 2.3.1.154 | Scp2 or Myo5b or Acaa1 or LOC101714191 | 1703300, 10706581
HMR_1716 | chenodeoxycholoyl-CoA + H2O → chenodiol + CoA + H+ | peroxisome | 3.1.2.2 | LOC101716142 or Acot7 or ENSHGLG00000014765 | 11673457, 11454857, 10944470, 10817395
HMR_1720 | chenodeoxycholoyl-CoA + taurine → CoA + taurochenodeoxycholate | peroxisome | 2.3.1.65 | LOC101716142 | 12810727, 6884990
Bile Acid Coenzyme A: Amino Acid N-Acyltransferase | chenodeoxycholoyl-CoA + glycine → CoA + glycochenodeoxycholate | peroxisome | 2.3.1.65 | LOC101716142 | -
Hydroxysteroid (17-Beta) Dehydrogenase 4 | (24R,25R)3alpha,7alpha,24-trihydroxy-5beta-cholestanoyl-CoA + 2 H+ + 2 NADPH + O2 → 3alpha,7alpha-dihydroxy-5beta-cholest-24-enoyl-CoA + 3 H2O + 2 NADP+ | peroxisome | - | ENSHGLG00000002951 or Hsd17b4 | -
Acyl-Coenzyme A Oxidase 2, Branched Chain | 3alpha,7alpha-dihydroxy-5beta-cholest-24-enoyl-CoA + FADH2 + 0.5 O2 → (24R,25R)3alpha,7alpha,24-trihydroxy-5beta-cholestanoyl-CoA + FAD | peroxisome | 1.3.3.6 | Acox2 | 11181649
Peroxisomal Thiolase 2 | 7 3alpha,7alpha-dihydroxy-5beta-cholest-24-enoyl-CoA + 3 CO2 + 8 CoA + 2 H2O → 8 propanoyl-CoA + 7 Chenodeoxyglycocholoyl Coenzyme A | peroxisome | 2.7.7.4 | Scp2 | 1703300
Bile Acid Coenzyme A: Amino Acid N-Acyltransferase | glycine + Chenodeoxyglycocholoyl Coenzyme A → CoA + glycochenodeoxycholate | peroxisome | 2.3.1.65 | LOC101716142 | -
Alpha-Methylacyl Coenzyme A Racemase (Reductase) | 25(R)DHCA-CoA + 0.5 O2 → 3alpha,7alpha-dihydroxy-5beta-cholest-24-enoyl-CoA + H2O | peroxisome | 5.1.99.4 | Amacr | -
Propionyl Coenzyme A C2-Trimethyltridecanoyltransferase | 25(R)DHCA-CoA + CoA + O2 → chenodeoxycholoyl-CoA + H2O + propanoyl-CoA | peroxisome | 2.3.1.154 | Scp2 | 10706581
HMR_1727 | AMP + chenodeoxycholoyl-CoA + PPi ⇌ ATP + chenodiol + CoA | endoplasmic reticulum | 6.2.1.7 | Slc27a5 or Slc27a2 | 10749848, 10884298, 15026425, 438652, 6173037
Cholesterol 24-Hydroxylase | cholesterol + H+ + NADPH + O2 → 24-hydroxycholesterol + H2O + NADP+ | cytosol | 1.14.13.98 | Cyp46a1 | 14640697, 10377398
24-Hydroxycholesterol 7Alpha-Hydroxylase | 24-hydroxycholesterol + H+ + NADPH + O2 → cholest-5-ene-3beta,7alpha,24(S)-triol + H2O + NADP+ | cytosol | 1.14.13.99 | Cyp39a1 | 10748047
Cholest-5-Ene-3Beta, 7Alpha-Diol 3Beta-Dehydrogenase | cholest-5-ene-3beta,7alpha,24(S)-triol + NAD+ → 4-cholesten-7alpha,24(S)-diol-3-one + H+ + NADH | cytosol | 1.1.1.181 | Hsd3b7 | 12679481, 11067870
Delta4-3-Oxosteroid 5Beta-Reductase | 4-cholesten-7alpha,24(S)-diol-3-one + H+ + NADPH → 5beta-cholestan-7alpha,24(S)-diol-3-one + NADP+ | cytosol | 1.3.1.3 | Akr1d1 | 7508385
Delta4-3-Oxosteroid 5Beta-Reductase | 4-cholesten-7alpha,12alpha,24(S)-triol-3-one + H+ + NADPH → 5beta-cholestan-7alpha,12alpha,24(S)-triol-3-one + NADP+ | cytosol | 1.3.1.3 | Akr1d1 | 7508385
Cholestanetriol 26-Monooxygenase | 5beta-cholestan-3alpha,7alpha,12alpha,24(S)-tetrol + H+ + NADPH + O2 → 5beta-cholestan-3alpha,7alpha,12alpha,24(S),27-pentol + H2O + NADP+ | mitochondria | 1.14.13.15 | Cyp27a1 | 1708392, 2019602, 9660774
Cholestanetriol 26-Monooxygenase | 5beta-cholestan-3alpha,7alpha,12alpha,24(S),27-pentol + H+ + NADPH + O2 → 3alpha,7alpha,12alpha,24(S)-tetrahydroxy-5beta-cholestan-27-al + 2 H2O + NADP+ | mitochondria | 1.14.13.15 | Cyp27a1 | 1708392, 9660774
Cholestanetriol 26-Monooxygenase | 3alpha,7alpha,12alpha,24(S)-tetrahydroxy-5beta-cholestan-27-al + NADPH + O2 → H2O + NADP+ + tetraHCA | mitochondria | 1.14.13.15 | Cyp27a1 | 1708392, 9660774
Cholestanetriol 26-Monooxygenase | 5beta-cholestan-3alpha,7alpha,24(S)-triol + H+ + NADPH + O2 → 5beta-cholestan-3alpha,7alpha,24(S),27-tetrol + H2O + NADP+ | mitochondria | 1.14.13.15 | Cyp27a1 | 1708392, 2019602, 9660774
Cholestanetriol 26-Monooxygenase | 5beta-cholestan-3alpha,7alpha,24(S),27-tetrol + H+ + NADPH + O2 → 3alpha,7alpha,24(S)-trihydroxy-5beta-cholestan-27-al + 2 H2O + NADP+ | mitochondria | 1.14.13.15 | Cyp27a1 | 1708392, 9660774
Cholestanetriol 26-Monooxygenase | 3alpha,7alpha,24(S)-trihydroxy-5beta-cholestan-27-al + NADPH + O2 → 3,7,24THCA + H2O + NADP+ | mitochondria | 1.14.13.15 | Cyp27a1 | 1708392, 9660774
Cholate Coenzyme A Ligase | ATP + CoA + tetraHCA → 25(R)TetraHCA-CoA + AMP + PPi | cytosol | 6.2.1.7 | Slc27a5 or Slc27a2 | 10479480, 10749848, 11980911
Cholate Coenzyme A Ligase | 3,7,24THCA + ATP + CoA → 3,7,24THCA-CoA + AMP + PPi | cytosol | 6.2.1.7 | Slc27a5 or Slc27a2 | 10479480, 10749848, 11980911
Alpha-Methylacyl Coenzyme A Racemase | 25(R)TetraHCA-CoA → (24R,25R)3alpha,7alpha,12alpha,24-tetrahydroxy-5beta-cholestanoyl-CoA | peroxisome | 5.1.99.4 | Amacr | 7649182, 11060344, 10655068
Alpha-Methylacyl Coenzyme A Racemase | 3,7,24THCA-CoA → (24R,25R)3alpha,7alpha,24-trihydroxy-5beta-cholestanoyl-CoA | peroxisome | 5.1.99.4 | Amacr | 7649182, 11060344, 10655068
Cholestanetriol 26-Monooxygenase | cholesterol + H+ + NADPH + O2 → 27-hydroxycholesterol + H2O + NADP+ | mitochondria | 1.14.13.15 | Cyp27a1 | 1708392
25/26-Hydroxycholesterol 7Alpha-Hydroxylase | 27-hydroxycholesterol + H+ + NADPH + O2 → cholest-5-ene-3beta,7alpha,27-triol + H2O + NADP+ | cytosol | 1.14.13.100 | Cyp7b1 | 10588945
Cholest-5-Ene-3Beta, 7Alpha-Diol 3Beta-Dehydrogenase | cholest-5-ene-3beta,7alpha,27-triol + NAD+ → 4-cholesten-7alpha,27-diol-3-one + H+ + NADH | cytosol | 1.1.1.181 | Hsd3b7 | 12679481, 11067870
Delta4-3-Oxosteroid 5Beta-Reductase | 4-cholesten-7alpha,27-diol-3-one + H+ + NADPH → 5beta-cholestan-7alpha,27-diol-3-one + NADP+ | cytosol | 1.3.1.3 | Akr1d1 | 7508385
RE2632 | cholest-5-ene-3beta,7alpha,27-triol + H+ + 2 NADPH + 2 O2 → 3 H2O + 2 NADP+ + 3beta,7alpha-dihydroxy-5-cholestenoate | cytosol | 2.1.1.13 | - | 9660774
RE1829 | NADP+ + 3beta,7alpha-dihydroxy-5-cholestenoate ⇌ H+ + NADPH + 7alpha-hydroxy-3-oxo-4-cholestenoic acid | cytosol | - | - | 9660774
Delta4-3-Oxosteroid 5Beta-Reductase | 4-cholesten-7alpha,12alpha,27-triol-3-one + H+ + NADPH → 5beta-cholestan-7alpha,12alpha,27-triol-3-one + NADP+ | cytosol | 1.3.1.3 | Akr1d1 | 7508385
HMR_1777 | 25-hydroxycholesterol + H+ + NADPH + O2 → cholest-5-ene-3beta,7alpha,25-triol + H2O + NADP+ | endoplasmic reticulum | 1.14.13.100 | Cyp7b1 | 10588945
HMR_1778 | 7alpha,25-dihydroxy-4-cholesten-3-one + H+ + NADH ⇌ cholest-5-ene-3beta,7alpha,25-triol + NAD+ | endoplasmic reticulum | - | Hsd3b7 | -
HMR_1787 | 26-hydroxycholesterol + NAD+ → 7alpha-hydroxycholest-4-en-3-one + H+ + NADH | endoplasmic reticulum | - | - | -
HMR_1790 | 26-hydroxycholesterol + NADP+ ⇌ 3beta-hydroxy-5-cholestenal + H+ + NADPH | mitochondria | 1.14.13.15 | Cyp27a1 | 9660774
HMR_1792 | 3beta-hydroxy-5-cholestenal + H2O + NADP+ ⇌ 3beta-hydroxy-5-cholestene-27-oate + 2 H+ + NADPH | mitochondria | 1.14.13.15 | Cyp27a1 | 9660774
HMR_1794 | 3beta-hydroxy-5-cholestene-27-oate + H+ + NADPH + O2 → 3beta,7alpha-dihydroxy-5-cholestenoate + H2O + NADP+ | mitochondria | 1.14.13.15 | Cyp27a1 | 9660774
HMR_1796 | 3beta,7alpha-dihydroxy-5-cholestenoate + NADP+ → 7alpha-hydroxy-3-oxo-4-cholestenoic acid + H+ + NADPH | mitochondria | 1.14.13.15 | Cyp27a1 | 9660774
HMR_1797 | 26-hydroxycholesterol + H+ + NADPH + O2 → cholest-5-ene-3beta,7alpha,27-triol + H2O + NADP+ | cytosol | 1.14.13.- | Cyp27a1 or Cyp2e1 | 11181760, 11067870, 11454857
HMR_1798 | 26-hydroxycholesterol + H+ + NADPH + O2 → cholest-5-ene-3beta,7alpha,27-triol + H2O + NADP+ | mitochondria | 1.14.13.- | Cyp27a1 or Cyp2e1 | 11181760, 11067870, 11454857
HMR_1800 | cholest-5-ene-3beta,7alpha,27-triol + H+ + 2 NADPH + 2 O2 → 3beta,7alpha-dihydroxy-5-cholestenoate + 3 H2O + 2 NADP+ | mitochondria | 1.14.13.15 | Cyp27a1 | 9660774
HMR_1810 | 5beta-cholestan-3alpha,7alpha,12alpha-triol + H+ + NADPH + O2 → 5beta-cholestane-3alpha,7alpha,12alpha,25-tetrol + H2O + NADP+ | endoplasmic reticulum | 1.14.13.67 | ENSHGLG00000000177 or LOC101699762 or LOC101700489 | 11454857, 9931427, 10706592
HMR_1811 | 5beta-cholestane-3alpha,7alpha,12alpha,25-tetrol + H+ + NADPH + O2 → 5beta-cholestane-3alpha,7alpha,12alpha,24s,25-pentol + H2O + NADP+ | endoplasmic reticulum | 1.14.13.15 | Cyp27a1 | 11454857
HMR_1813 | 3alpha,7alpha,12alpha,25-tetrahydroxy-5beta-cholestane-24-one + H+ + NADPH ⇌ 5beta-cholestane-3alpha,7alpha,12alpha,24s,25-pentol + NADP+ | endoplasmic reticulum | 1.1.1.- | LOC101717353 or Bdh2 or Sdr16c5 or ENSHGLG00000004777 or Mdh1b or ENSHGLG00000005855 or Htatip2 or Ctbp1 or LOC101705915 or Hsd17b11 or LOC101706493 or Hsd3b7 or Sdr42e1 or Sdr42e2 or Rdh13 or Hsd11b2 or Rdh14 or Wwox or Rdh10 or Cbr4 or Sdr9c7 or ENSHGLG00000016535 or Rdh12 or Hsd17b8 | 9931427, 10706592
HMR_1815 | 5beta-cholestane-3alpha,7alpha,12alpha,25-tetrol + H+ + NADPH + O2 → 5beta-cholestane-3alpha,7alpha,12alpha,23,25-pentol + H2O + NADP+ | endoplasmic reticulum | 1.14.13.67 | ENSHGLG00000000177 or LOC101699762 or LOC101700489 | 10706592, 11454857, 9931427
HMR_1817 | 5beta-cholestane-3alpha,7alpha,12alpha,25-tetrol + H+ + NADPH + O2 → 5beta-cholestane-3alpha,7alpha,12alpha,24r,25-pentol + H2O + NADP+ | endoplasmic reticulum | 1.14.13.67 | ENSHGLG00000000177 or LOC101699762 or LOC101700489 | 11454857, 9931427, 10706592
HMR_1819 | 5beta-cholestane-3alpha,7alpha,12alpha,25-tetrol + H+ + NADPH + O2 → 5beta-cholestane-3alpha,7alpha,12alpha,25,27-pentol + H2O + NADP+ | endoplasmic reticulum | 1.14.13.67 | ENSHGLG00000000177 or LOC101699762 or LOC101700489 | 11454857, 9931427, 10706592
HMR_1831 | cholate + H2O + NADP+ → 3alpha,12alpha-dihydroxy-5beta-cholanate + H+ + NADPH + O2 | endoplasmic reticulum | 1.14.13.17 | Cyp7a1 | 12393855, 11344576
HMR_1833 | 3alpha,12alpha-dihydroxy-5beta-cholanate + ATP + CoA ⇌ AMP + deoxycholoyl-CoA + PPi | endoplasmic reticulum | 6.2.1.7 | Slc27a5 or Slc27a2 | 6639941
UDP-Glucuronosyltransferase (UGT) ER (deoxycholic acid) | 3alpha,12alpha-dihydroxy-5beta-cholanate + UDP-glucuronate → UDP + Deoxycholic acid-24glucuronide, CDA-24G | endoplasmic reticulum | 2.4.1.17 | LOC101713955 | 23756265, 21995321
UDP-Glucuronosyltransferase (UGT) ER (deoxycholic acid) | 3alpha,12alpha-dihydroxy-5beta-cholanate + UDP-glucuronate → UDP + Deoxycholic acid-3glucuronide, CDA-3G | endoplasmic reticulum | 2.4.1.17 | LOC101713955 | 23756265, 21995321
HMR_1837 | CoA + H+ + taurodeoxycholate ⇌ deoxycholoyl-CoA + taurine | peroxisome | 2.3.1.65 | LOC101716142 | 11980911, 10884298
HMR_1842 | AMP + H+ + PPi + taurolithocholate ⇌ ATP + lithocholate + taurine | peroxisome | 6.2.1.-, 2.3.1.65 | LOC101716142 | 11980911
HMR_1845 | AMP + glycolithocholate + H+ + PPi ⇌ ATP + glycine + lithocholate | peroxisome | 6.2.1.-, 2.3.1.65 | LOC101716142 | 11980911
HMR_1846 | glycolithocholate + PAPS → H+ + PAP + sulfoglycolithocholate | cytosol | 2.8.2.14 | LOC101704668 or LOC101704327 | -
HMR_3908 | cysteine + O2 → 3-sulfinoalanine + 2 H+ | cytosol | 1.13.11.20 | Cdo1 | 7524679
HMR_3910 | 3-sulfinoalanine + 2 H+ → CO2 + hypotaurine | cytosol | 4.1.1.15, 4.1.1.29 | Csad or Gad1 or Gad2 | 1516767, 6128735, 6956856
HMR_8063 | 2 3-sulfinoalanine + 2 H+ + O2 → 2 L-cysteate | cytosol | - | - | -
HMR_8065 | H+ + L-cysteate → CO2 + taurine | cytosol | 4.1.1.15, 4.1.1.29 | Csad or Gad1 or Gad2 | -
HMR_4679 | cysteamine + O2 → H+ + hypotaurine | cytosol | 1.13.11.19 | ENSHGLG00000008055 | 17153586, 17581819, 3657558
HMR_8064 | 2 3-sulfinoalanine + 2 H+ + O2 → 2 L-cysteate | mitochondria | - | - | -
Cytochrome P450, Family 46, Subfamily A, Polypeptide 1 | cholesterol + H+ + NADPH + O2 → H2O + NADP+ + 24-hydroxycholesterol | endoplasmic reticulum | 1.14.13.98 | Cyp46a1 | -
Oxysterol 7-Alpha-Hydroxylase | H+ + NADPH + O2 + 24-hydroxycholesterol → H2O + NADP+ + cholest-5-ene-3beta,7alpha,24(S)-triol | endoplasmic reticulum | 1.14.13.15 | Cyp39a1 | -
Oxysterol 7Alpha-Hydroxylase | 26-hydroxycholesterol + H+ + NADPH + O2 → H2O + NADP+ + cholest-5-ene-3beta,7alpha,27-triol | endoplasmic reticulum | 1.14.13.17 | Cyp7b1 | -
Steroid Delta-Isomerase | NAD+ + 7alpha-hydroxycholesterol ⇌ 7alpha-hydroxycholest-4-en-3-one + H+ + NADH | cytosol | 5.3.3.1 | - | 10599696, 11067870, 11454857, 1401999
HMR_1673 | 7alpha-hydroxycholest-4-en-3-one + H+ + NADPH → 7alpha-hydroxy-5beta-cholestan-3-one + NADP+ | cytosol | 1.3.1.3, 1.3.99.6 | Akr1d1 | 7508385
Quinine 3-Monooxygenase | 5beta-cholestan-3alpha,7alpha,12alpha-triol + H+ + NADPH + O2 → H2O + NADP+ + 5beta-cholestane-3alpha,7alpha,12alpha,25-tetrol | cytosol | 1.14.13.67 | - | 10706592, 11454857, 9931427
Quinine 3-Monooxygenase | H+ + NADPH + O2 + 5beta-cholestane-3alpha,7alpha,12alpha,25-tetrol → H2O + NADP+ + 5beta-cholestane-3alpha,7alpha,12alpha,23,25-pentol | cytosol | 1.14.13.67 | - | 10706592, 11454857, 9931427
Quinine 3-Monooxygenase | H+ + NADPH + O2 + 5beta-cholestane-3alpha,7alpha,12alpha,25-tetrol → H2O + NADP+ + 5beta-cholestane-3alpha,7alpha,12alpha,24r,25-pentol | cytosol | 1.14.13.67 | - | 10706592, 11454857, 9931427
Quinine 3-Monooxygenase | H+ + NADPH + O2 + 5beta-cholestane-3alpha,7alpha,12alpha,25-tetrol → H2O + NADP+ + 5beta-cholestane-3alpha,7alpha,12alpha,25,27-pentol | cytosol | 1.14.13.67 | - | 10706592, 11454857, 9931427
3Alpha-Hydroxysteroid 3-Dehydrogenase (Si-Specific) | 5beta-cholestane-3alpha,7alpha-diol + 2 NADP+ ⇌ 2 H+ + 2 NADPH + 7alpha-hydroxycholest-4-en-3-one | mitochondria | 1.1.1.50 | - | 11454857
RE2814 | 26-hydroxycholesterol + NAD+ ⇌ H+ + NADH + 7alpha-hydroxycholest-4-en-3-one | mitochondria | 3.5.1.14 | - | -
RE1826 | 5beta-cholestane-3alpha,7alpha-diol + H+ + NADPH + O2 → H2O + NADP+ + 5beta-cholestane-3alpha,7alpha,27-triol | cytosol | 1.1.1.1 | - | 11454857
RE1804 | NAD+ + 5beta-cholestane-3alpha,7alpha,27-triol ⇌ 3alpha,7alpha-dihydroxy-5beta-cholestan-26-al + H+ + NADH | cytosol | 1.5.3.11 | - | 9660774
HMR_1692 | 3alpha,7alpha-dihydroxy-5beta-cholestan-26-al + H2O + NAD+ ⇌ 3alpha,7alpha-dihydroxy-5beta-cholestanate + 2 H+ + NADH | cytosol | 1.2.1.3 | ENSHGLG00000003415 or Aldh9a1 or Aldh3a2 or Aldh7a1 or Aldh2 | 11182138, 8155713, 9538213
HMR_1697 | 3alpha,7alpha-dihydroxy-5beta-cholestanate + ATP + CoA → 25(R)DHCA-CoA + AMP + PPi | cytosol | 6.2.1.28, 6.2.1.7 | Slc27a5 or Slc27a2 | 10479480, 10749848, 11980911
Propionyl Coenzyme A C2-Trimethyltridecanoyltransferase | 25(R)DHCA-CoA + CoA + O2 → chenodeoxycholoyl-CoA + H2O + propanoyl-CoA | cytosol | 2.3.1.154 | - | 10706581
HMR_1718 | chenodeoxycholoyl-CoA + H2O → chenodiol + CoA + H+ | cytosol | 3.1.2.2 | LOC101716142 or Acot7 or ENSHGLG00000014765 | 11673457, 11454857, 10944470, 10817395
HMR_1726 | AMP + chenodeoxycholoyl-CoA + PPi ⇌ ATP + chenodiol + CoA | cytosol | 6.2.1.7 | Slc27a5 or Slc27a2 | 10749848, 10884298, 15026425, 438652, 6173037
HMR_1729 | chenodiol + PAPS → H+ + PAP + sulfochenodeoxycholate | cytosol | 2.8.2.14 | LOC101704668 or LOC101704327 | -
HMR_1730 | H2O + sulfochenodeoxycholate → chenodiol + H+ + sulfate | cytosol | 3.1.6.2 | Sts | 1606923, 10049998
RE1807 | 3alpha,7alpha-dihydroxy-5beta-cholestan-26-al + H2O + NADP+ ⇌ 3alpha,7alpha-dihydroxy-5beta-cholestanate + 2 H+ + NADPH | cytosol | 5.3.3.8 | - | 9660774
RE1827 | 26-hydroxycholesterol + NADP+ ⇌ H+ + NADPH + 3beta-hydroxy-5-cholestenal | cytosol | 5.3.3.1 | - | 9660774
RE1830 | H2O + NADP+ + 3beta-hydroxy-5-cholestenal ⇌ 2 H+ + NADPH + 3beta-hydroxy-5-cholestene-27-oate | cytosol | 1.14.13.67 | - | 9660774
RE1828 | H+ + NADPH + O2 + 3beta-hydroxy-5-cholestene-27-oate → H2O + NADP+ + 3beta,7alpha-dihydroxy-5-cholestenoate | cytosol | - | - | 9660774
RE2633 | NADP+ + 5beta-cholestane-3alpha,7alpha,12alpha,24s,25-pentol ⇌ H+ + NADPH + 3alpha,7alpha,12alpha,25-tetrahydroxy-5beta-cholestane-24-one | cytosol | 1.11.1.7 | - | 10706592, 9931427
Aldehyde Dehydrogenase (NAD+) | 3alpha,7alpha,12alpha-trihydroxy-5beta-cholestanate + 2 H+ + NADH ⇌ H2O + NAD+ + 3alpha,7alpha,12alpha-trihydroxy-5beta-cholestan-27-al | endoplasmic reticulum | 1.2.1.3 | Aldh3a2 or ENSHGLG00000005779 | 1591235
Formation of 7-Ketolithocholate | H+ + NADPH + O2 + Chenodeoxycholate → 2 H2O + NADP+ + 7-Ketolithocholate | cytosol | - | - | 11344576, 6631218
Formation of Ursodeoxycholate | H+ + NADPH + 7-Ketolithocholate → NADP+ + ursodeoxycholate | cytosol | - | - | 11344576, 6631218
Formation of Ursodeoxycholyl Coa | ATP + CoA + ursodeoxycholate → AMP + PPi + Ursodeoxycholyl Coenzyme A | cytosol | - | - | 11344576, 6631218
Ursodeoxycholic acid sulfotransferase | PAPS + ursodeoxycholate → H+ + PAP + Ursodeoxycholic acid 3-sulfate | cytosol | 2.8.2.14 | LOC101704668 or LOC101704327 | 16949895, 19131563, 25210150
HMR_10128 | ATP + CoA + ursodeoxycholate → AMP + PPi + ursodeoxycholoyl-CoA | cytosol | - | - | -
HMR_10129 | H2O + ursodeoxycholoyl-CoA → CoA + H+ + ursodeoxycholate | cytosol | - | - | -
3-dehydro-chenodehydroxycholic acid formation | H+ + NADPH + O2 + Chenodeoxycholate → 2 H2O + NADP+ + 3-Dehydrochenodeoxychollyc acid; 7oxo-3alpha-hydroxy-5beta-cholan-24-oic acid | cytosol | 1.14.13.97 | ENSHGLG00000000177 or LOC101699762 or LOC101700489 | 15708356, 17263554
UDP-Glucuronosyltransferase (UGT) (cholic acid) | cholate + UDP-glucuronate → UDP + Cholic acid-24glucuronide, CA-24G | endoplasmic reticulum | 2.4.1.17 | LOC101713955 | 10529008, 8244999, 21995321, 23756265
UDP-Glucuronosyltransferase (UGT) cytosolic (chenodeoxycholic acid) | UDP-glucuronate + Chenodeoxycholate → UDP + Chenodeoxycholic acid-24glucuronide, CDCA-24G | cytosol | 2.4.1.17 | LOC101713955 | 17058234, 23756265, 25210150
UDP-Glucuronosyltransferase (UGT) (chenodeoxycholic acid) | UDP-glucuronate + Chenodeoxycholate → UDP + Chenodeoxycholic acid-24glucuronide, CDCA-24G | endoplasmic reticulum | 2.4.1.17 | LOC101713955 | 17058234, 23756265, 25210150
UDP-Glucuronosyltransferase (UGT) cytosolic (chenodeoxycholic acid) | UDP-glucuronate + Chenodeoxycholate → UDP + Chenodeoxycholic acid-3glucuronide, CDCA-3G | cytosol | 2.4.1.17 | LOC101713955 | 17058234, 23756265, 25210150, 16749861, 10529008
UDP-Glucuronosyltransferase (UGT) ER (chenodeoxycholic acid) | UDP-glucuronate + Chenodeoxycholate → UDP + Chenodeoxycholic acid-3glucuronide, CDCA-3G | endoplasmic reticulum | 2.4.1.17 | LOC101713955 | 17058234, 23756265, 25210150, 16749861, 10529008
Chenodeoxycholic acid 6alpha-hydroxylase | H+ + NADPH + O2 + Chenodeoxycholate → H2O + NADP+ + Hyocholic acid; gamma-Muricholate | cytosol | 1.14.13.97 | ENSHGLG00000000177 or LOC101699762 or LOC101700489 | 10216279, 17263554
UDP-Glucuronosyltransferase (UGT) cytosolic (hyocholic acid) | UDP-glucuronate + Hyocholic acid; gamma-Muricholate → UDP + Hyocholic acid-24glucuronide, HCA-24G | cytosol | 2.4.1.17 | LOC101713955 | 10529008, 8244999, 21995321, 23756265
UDP-Glucuronosyltransferase (UGT) (hyocholic acid) | UDP-glucuronate + Hyocholic acid; gamma-Muricholate → UDP + Hyocholic acid-24glucuronide, HCA-24G | endoplasmic reticulum | 2.4.1.17 | LOC101713955 | 10529008, 8244999, 21995321, 23756265
UDP-Glucuronosyltransferase (UGT) (hyodeoxycholic acid) | UDP-glucuronate + hyodeoxycholate → H+ + UDP + Hyodeoxycholic acid-24glucuronide, HDCA-24G | endoplasmic reticulum | 2.4.1.17 | LOC101713955 | 10529008, 8244999, 21995321, 23756265
UDP-Glucuronosyltransferase (UGT) ER (hyodeoxycholic acid) | UDP-glucuronate + hyodeoxycholate → H+ + UDP + Hyodeoxycholic acid-6glucuronide, HDCA-6G | endoplasmic reticulum | 2.4.1.17 | LOC101713955 | 10529008, 8244999, 23756265
UDP-Glucuronosyltransferase (UGT) ER (lithocholic acid) | lithocholate + UDP-glucuronate → UDP + Lithocholic acid-24glucuronide, CDCA-24G | endoplasmic reticulum | 2.4.1.17 | LOC101713955 | 17058234, 23756265, 25210150
UDP-Glucuronosyltransferase (UGT) ER (lithocholic acid) | lithocholate + UDP-glucuronate → UDP + Lithocholic acid-3glucuronide, CDCA-3G | endoplasmic reticulum | 2.4.1.17 | LOC101713955 | 17058234, 23756265, 25210150, 16749861, 10529008, 21995321
Taurodeoxycholic acid sulfotransferase | PAPS + taurodeoxycholate → H+ + PAP + Taurodeoxycholic acid 3-sulfate | cytosol | 2.8.2.14 | LOC101704668 or LOC101704327 | 16949895, 19131563, 25210150
HMR_10080 | ATP + CoA + alpha-muricholic acid → AMP + PPi + alpha-muricholoyl-CoA | cytosol | - | - | 17404808, 19498215
HMR_10092 | H2O + alpha-muricholoyl-CoA → CoA + H+ + alpha-muricholic acid | cytosol | - | - | 12810727, 6884990
HMR_10094 | ATP + CoA + beta-muricholic acid → AMP + PPi + beta-muricholoyl-CoA | cytosol | 6.2.1.7 | - | 12810727, 6884990
HMR_10095 | H2O + beta-muricholoyl-CoA → CoA + H+ + beta-muricholic acid | cytosol | - | - | 12810727, 6884990
HMR_10097 | ATP + CoA + omega-muricholic acid → AMP + PPi + omega-muricholoyl-CoA | cytosol | 6.2.1.7 | - | 12810727, 6884990
HMR_10098 | H2O + omega-muricholoyl-CoA → CoA + H+ + omega-muricholic acid | cytosol | - | - | 12810727, 6884990
HMR_10105 | ATP + CoA + hyocholic acid → AMP + PPi + hyocholoyl-CoA | cytosol | 6.2.1.7 | - | 12810727, 6884990
HMR_10106 | H2O + hyocholoyl-CoA → CoA + H+ + hyocholic acid | cytosol | - | - | 12810727, 6884990
HMR_10111 | ATP + CoA + dehydrocholic acid → AMP + PPi + dehydrocholoyl-CoA | cytosol | 6.2.1.7 | - | 12810727, 6884990
HMR_10112 | H2O + dehydrocholoyl-CoA → CoA + H+ + dehydrocholic acid | cytosol | - | - | 12810727, 6884990

Subsystem: Bile acid biosynthesis